Clusters of the STRING functional association network
Organism: Trifolium pratense
Each line gives the genes, then the name.

L195_g047995, L195_g050834, oleosin-2, L195_g054822, L195_g027191, L195_g029413, L195_g029945, L195_g031202, L195_g035322, L195_g039190, L195_g040372, L195_g044050, L195_g045069, L195_g046375, L195_g047175, L195_g047591, L195_g016871, L195_g023641, L195_g025865, L195_g002606, L195_g004893, L195_g005563, L195_g006890, L195_g008312 -> Mixed, incl. Putative S-adenosyl-L-methionine-dependent methyltransferase, and ALOG family
L195_g047995, L195_g050834, oleosin-2, L195_g027191, L195_g031202, L195_g040372, L195_g047175, L195_g047591, L195_g016871, L195_g023641, L195_g025865, L195_g002606, L195_g005563, L195_g006890 -> Mixed, incl. Glycoprotein, and Protein of unknown function DUF3082
L195_g050834, L195_g016871, L195_g023641, L195_g025865, L195_g002606, L195_g006890 -> Mixed, incl. Protein of unknown function DUF3082, and Ninja family
L195_g047995, oleosin-2, L195_g027191, L195_g031202, L195_g047591, L195_g005563 -> Mixed, incl. Rubber elongation factor, and Oleosin
L195_g054822, L195_g029413, L195_g029945, L195_g035322, L195_g039190, L195_g044050, L195_g045069, L195_g046375, L195_g004893, L195_g008312 -> Mixed, incl. Putative S-adenosyl-L-methionine-dependent methyltransferase, and SHORT INTERNODES, C-terminal
L195_g029413, L195_g035322, L195_g039190, L195_g045069, L195_g046375 -> Putative S-adenosyl-L-methionine-dependent methyltransferase, and MACPF domain-containing protein CAD1/NSL1-like
L195_g047942, L195_g051451, L195_g051687, L195_g052289, L195_g052515, L195_g053382, L195_g027636, L195_g028670, L195_g029207, L195_g029558, L195_g030057, L195_g031836, L195_g032510, L195_g033947, L195_g035277, L195_g035538, L195_g039501, L195_g039793, L195_g034476, L195_g040349, L195_g040486, L195_g043502, L195_g044557, L195_g044597, L195_g046147, L195_g018007, L195_g022650, L195_g022678, L195_g023914, L195_g024265, L195_g025940, L195_g026471, L195_g003412, L195_g004052, L195_g004699, L195_g005128, L195_g005944, L195_g006018, L195_g007427, L195_g008133, L195_g008500, L195_g011812, L195_g013038, L195_g013481 -> Mixed, incl. Glycoprotein, and MAC/Perforin domain
L195_g047942, L195_g051451, L195_g051687, L195_g052289, L195_g052515, L195_g053382, L195_g027636, L195_g028670, L195_g029207, L195_g030057, L195_g031836, L195_g035277, L195_g035538, L195_g040349, L195_g040486, L195_g044557, L195_g044597, L195_g046147, L195_g022650, L195_g022678, L195_g024265, L195_g003412, L195_g004052, L195_g004699, L195_g005128, L195_g005944, L195_g008133, L195_g013038, L195_g013481 -> Mostly uncharacterized, incl. SHORT INTERNODES, C-terminal, and MACPF domain-containing protein CAD1/NSL1-like
L195_g047942, L195_g051451, L195_g052289, L195_g052515, L195_g027636, L195_g029207, L195_g030057, L195_g035277, L195_g044557, L195_g022650, L195_g022678, L195_g024265, L195_g003412, L195_g004052, L195_g004699, L195_g008133, L195_g013038 -> Mixed, incl. SHORT INTERNODES, C-terminal, and MAC/Perforin domain
L195_g051451, L195_g052289, L195_g052515, L195_g022678, L195_g004052, L195_g004699, L195_g008133 -> Mixed, incl. SHORT INTERNODES, C-terminal, and MAC/Perforin domain
L195_g027636, L195_g029207, L195_g030057, L195_g035277, L195_g024265, L195_g013038 -> Mixed, incl. Lipocalin/cytosolic fatty-acid binding domain, and SHORT INTERNODES, C-terminal
L195_g051687, L195_g053382, L195_g028670, L195_g031836, L195_g035538, L195_g044597, L195_g046147, L195_g005128, L195_g005944, L195_g013481 -> Mixed, incl. Putative S-adenosyl-L-methionine-dependent methyltransferase, and ALOG family
L195_g053382, L195_g044597, L195_g005128, L195_g005944, L195_g013481 -> Putative S-adenosyl-L-methionine-dependent methyltransferase, and Auxin response factor
L195_g029558, L195_g032510, L195_g033947, L195_g039501, L195_g039793, L195_g034476, L195_g043502, L195_g018007, L195_g023914, L195_g025940, L195_g026471, L195_g006018, L195_g007427, L195_g008500, L195_g011812 -> Mostly uncharacterized, incl. Protein O-linked fucosylation, and GRAM domain
L195_g032510, L195_g033947, L195_g039793, L195_g034476, L195_g018007, L195_g023914, L195_g026471, L195_g006018, L195_g007427, L195_g011812 -> Mixed, incl. Protein O-linked fucosylation, and GRAM domain
L195_g033947, L195_g034476, L195_g023914, L195_g007427, L195_g011812 -> Mixed, incl. GRAM domain, and Sucrose:cation symporter activity
L195_g029558, L195_g039501, L195_g043502, L195_g025940, L195_g008500 -> Mixed, incl. Histone H3-K4 demethylation, and Late embryogenesis abundant protein Lea14-like
L195_g053727, L195_g011856, L195_g045033, L195_g018716, L195_g023343, L195_g002718, L195_g003166, L195_g006633, L195_g007710, L195_g008855, L195_g010118, L195_g013328 -> Mixed, incl. Protein OBERON, and Transcription factor, TCP
L195_g045033, L195_g018716, L195_g002718, L195_g006633, L195_g007710, L195_g010118 -> Mixed, incl. Protein OBERON, and N-glycan antennae elongation in the medial/trans-Golgi
L195_g053727, L195_g011856, L195_g023343, L195_g003166, L195_g008855, L195_g013328 -> Mixed, incl. Transcription factor, TCP, and Ninja family
L195_g027002, L195_g029337, L195_g033589, L195_g015794, L195_g026363 -> Mixed, incl. Protein of unknown function DUF936, plant, and ALOG family
L195_g050507, L195_g052772, L195_g055687, L195_g056803, L195_g027602, L195_g028979, L195_g030136, L195_g035057, L195_g035141, L195_g037580, L195_g042774, L195_g043790, L195_g045736, remorin-2, L195_g016448, L195_g019316, L195_g019437, L195_g001793, L195_g010218, L195_g010355 -> Mostly uncharacterized, incl. Remorin, C-terminal, and Cytosol to endoplasmic reticulum transport
L195_g050507, L195_g055687, L195_g056803, L195_g027602, L195_g030136, L195_g035057, L195_g035141, L195_g043790, remorin-2, L195_g016448, L195_g019316, L195_g001793, L195_g010218, L195_g010355 -> Mostly uncharacterized, incl. Pentatricopeptide repeat-containing protein EMB1417-like, and Mediator of RNA polymerase II transcription subunit 15a/b/c-like
L195_g055687, L195_g027602, L195_g043790, remorin-2, L195_g016448, L195_g010355 -> Mixed, incl. Pentatricopeptide repeat-containing protein EMB1417-like, and Intron splicing facilitator CRS1/CFM2/CFM3
L195_g050507, L195_g056803, L195_g035141, L195_g019316, L195_g010218 -> Mixed, incl. Mediator of RNA polymerase II transcription subunit 15a/b/c-like, and At5g01610-like superfamily
L195_g052772, L195_g028979, L195_g042774, L195_g045736, L195_g019437 -> Mixed, incl. Cystatin, and Transcription activator GLK1/2-like
L195_g052731, L195_g054811, L195_g055045, L195_g055410, L195_g026978, L195_g028560, L195_g028742, LSM3, L195_g033012, L195_g033187, LSM5, L195_g035038, L195_g035311, L195_g037531, L195_g037513, L195_g038159, L195_g038285, L195_g042339, L195_g042901, L195_g043888, L195_g045670, L195_g038566, L195_g047903, L195_g015963, L195_g016104, L195_g017873, L195_g017857, L195_g019182, L195_g020331, L195_g020956, L195_g023451, LSM4-2, L195_g024085, L195_g024110, L195_g024256, L195_g024505, L195_g024899, L195_g025441, L195_g025599, L195_g025786, L195_g000809, LSM1, L195_g002636, L195_g002694, L195_g005385, L195_g005594, L195_g006115, LSM4-3, L195_g007738, L195_g007975, L195_g009625, L195_g010340, L195_g010605, L195_g010996, L195_g011137, L195_g011215, L195_g012280, L195_g012559, L195_g013458, L195_g013833 -> Mixed, incl. mRNA decay by 5 to 3 exoribonuclease, and NUDIX domain
L195_g052731, L195_g054811, L195_g055410, L195_g026978, L195_g028560, L195_g028742, LSM3, L195_g033012, L195_g033187, LSM5, L195_g037513, L195_g038159, L195_g038285, L195_g042339, L195_g042901, L195_g043888, L195_g045670, L195_g038566, L195_g047903, L195_g015963, L195_g016104, L195_g017873, L195_g017857, L195_g019182, L195_g020956, L195_g023451, LSM4-2, L195_g024085, L195_g024110, L195_g024256, L195_g024505, L195_g025441, L195_g025599, L195_g025786, L195_g000809, LSM1, L195_g002636, L195_g002694, L195_g005385, LSM4-3, L195_g007975, L195_g009625, L195_g010340, L195_g010996, L195_g011137, L195_g011215, L195_g012280, L195_g012559, L195_g013458, L195_g013833 -> Mixed, incl. mRNA decay by 5 to 3 exoribonuclease, and NUDIX domain
L195_g057414, L195_g034495, L195_g044880, L195_g021224, L195_g005080 -> Mixed, incl. Methyltransferase domain, and Defense response by callose deposition
L195_g029702, L195_g033031, L195_g038838, L195_g019428, L195_g022535 -> Mixed, incl. Citrate transmembrane transporter activity, and Surfactant metabolism
L195_g052731, L195_g026978, LSM3, L195_g033012, L195_g033187, LSM5, L195_g038285, L195_g042339, L195_g042901, L195_g045670, L195_g047903, L195_g015963, L195_g016104, L195_g017873, L195_g017857, L195_g019182, L195_g020956, L195_g023451, LSM4-2, L195_g024085, L195_g024110, L195_g000809, LSM1, L195_g002636, L195_g005385, LSM4-3, L195_g009625, L195_g010340, L195_g011137, L195_g012280, L195_g013833 -> mRNA decay by 5 to 3 exoribonuclease, and acetyl-CoA hydrolase activity
L195_g053192, L195_g055060, L195_g037503, L195_g021503, L195_g007169 -> Mixed, incl. Methyltransferase domain, and Homeodomain, ZF-HD class
L195_g030372, L195_g035508, L195_g019890, L195_g002928, L195_g013272 -> Mixed, incl. Methyltransferase domain, and AT-hook motif nuclear-localized protein 15-29
L195_g058845, L195_g056016, L195_g031987, oleosin-5, L195_g035285, L195_g035768, L195_g036596, L195_g046891, L195_g023838, L195_g024266, L195_g025466, L195_g008244, L195_g014045 -> Mixed, incl. Wax synthase, and Transcription factor, TCP
L195_g058845, L195_g056016, L195_g035285, L195_g046891, L195_g023838, L195_g024266 -> Mixed, incl. Wax synthase, and MAC/Perforin domain
L195_g052731, L195_g026978, LSM3, L195_g033012, L195_g033187, LSM5, L195_g042901, L195_g045670, L195_g047903, L195_g015963, L195_g017873, L195_g017857, L195_g019182, L195_g020956, L195_g023451, LSM4-2, L195_g024085, L195_g024110, L195_g000809, LSM1, L195_g002636, L195_g005385, LSM4-3, L195_g009625, L195_g012280, L195_g013833 -> mRNA decay by 5 to 3 exoribonuclease, and acetyl-CoA hydrolase activity
L195_g058106, L195_g058545, L195_g050564, L195_g051276, L195_g057130, L195_g029629, L195_g033541, L195_g035083, L195_g035098, L195_g042621, L195_g043864, L195_g047662, L195_g017198, L195_g018334, L195_g020843, L195_g023278, L195_g024741, L195_g002891, L195_g003622, L195_g007653, L195_g012629 -> Mixed, incl. NusG-like, and Glycoprotein
L195_g058106, L195_g051276, L195_g057130, L195_g029629, L195_g033541, L195_g035083, L195_g042621, L195_g043864, L195_g017198, L195_g018334, L195_g024741, L195_g002891, L195_g007653, L195_g012629 -> Mostly uncharacterized, incl. Regulation of triglyceride transport, and NusG-like
L195_g029629, L195_g035083, L195_g042621, L195_g018334, L195_g012629 -> Mixed, incl. NusG-like, and Receptor-like protein kinase FERONIA-like
L195_g051276, L195_g057130, L195_g033541, L195_g043864, L195_g017198 -> Mixed, incl. Regulation of triglyceride transport, and Response to freezing
